Clusters of the STRING functional association network
Organism: Helianthus annuus

F-box protein At5g50450/At1g67340-like, and Transcription factor AIG1-like: A0A251RUG4, A0A251RUN4, A0A251RVP1, A0A251RW54, BHLH32, A0A251SQB5, A0A251SXS7, A0A251TIC6, A0A251TIV9, A0A251U2M4, A0A251U3P4, A0A251U4K3, A0A251U6L7
F-box protein At5g50450/At1g67340-like, and Transcription factor AIG1-like: A0A251RUG4, A0A251RUN4, A0A251SQB5, A0A251SXS7, A0A251TIV9, A0A251U2M4
Mixed, incl. F-box protein At5g50450/At1g67340-like, and Histone H3-K9 trimethylation: A0A251SVM7, A0A251T4B3, A0A251TXB7, A0A251UHA5, POLLU, A0A251VQP1
Putative lipopolysaccharide-modifying enzyme., and Response to hydroperoxide: A0A251TGK0, A0A251TVL0, A0A251UIX7, A0A251V7C9, A0A251V7X3, A0A251V8S6
Histone demethylation, and Ion channel CASTOR/POLLUX/SYM8-like: A0A251RX93, A0A251RZZ3, A0A251S530, A0A251S9Y7, A0A251STZ7, A0A251SZR2, A0A251T559, A0A251T6G7, A0A251T6R6, A0A251TCZ9, A0A251TS95, A0A251TZG2, A0A251UYJ4, A0A251V8I8, A0A251VHE6, CASTO
Mixed, incl. Ion channel CASTOR/POLLUX/SYM8-like, and Histone H3-K27 demethylation: A0A251RX93, A0A251RZZ3, A0A251S9Y7, A0A251SZR2, A0A251T559, A0A251T6G7, A0A251T6R6, A0A251TCZ9, A0A251TS95, A0A251UYJ4, CASTO
Ion channel CASTOR/POLLUX/SYM8-like, and Cupin-like domain 8: A0A251T559, A0A251T6G7, A0A251T6R6, A0A251TCZ9, A0A251TS95, CASTO
Mixed, incl. Putative lipopolysaccharide-modifying enzyme., and Pathogenesis-related protein Bet v I family: DTA2, A0A251RT31, A0A251SJZ6, A0A251T3B8, A0A251T3T2, A0A251T4H5, A0A251TII3, A0A251TMX0, A0A251UG02, A0A251UH08, A0A251UHM2
Putative lipopolysaccharide-modifying enzyme., and Forkhead associated domain: DTA2, A0A251SJZ6, A0A251T3T2, A0A251T4H5, A0A251UHM2
Mixed, incl. Protein adenylyltransferase SelO, and Peroxiredoxin-like 2A/B/C: A0A251RU01, A0A251RU92, A0A251RYE4, A0A251RYU1, A0A251SAA3, A0A251SQR9, A0A251SS16, A0A251SSM2, A0A251SUF7, A0A251SXM1, A0A251T6J1, Y683, A0A251TYD0, A0A251U2L3, A0A251U439, RADL3, A0A251UL24, A0A251UMU0, A0A251UQG3, A0A251UT28, A0A251V7W1, A0A251V944, A0A251VJY6, A0A251VLI9
Mixed, incl. Protein adenylyltransferase SelO, and Peroxiredoxin-like 2A/B/C: A0A251SAA3, A0A251SQR9, A0A251SS16, A0A251SSM2, A0A251SUF7, A0A251SXM1, A0A251T6J1, Y683, A0A251TYD0, A0A251U2L3, A0A251UL24, A0A251UQG3, A0A251UT28, A0A251VJY6, A0A251VLI9
Mixed, incl. Protein adenylyltransferase SelO, and Peroxiredoxin-like 2A/B/C: A0A251SS16, A0A251SSM2, A0A251SXM1, A0A251T6J1, Y683, A0A251TYD0, A0A251UL24, A0A251UQG3, A0A251VJY6, A0A251VLI9
Mixed, incl. Protein adenylyltransferase SelO, and Afadin/alpha-actinin-binding: A0A251SXM1, A0A251T6J1, A0A251UQG3, A0A251VJY6, A0A251VLI9
Peroxiredoxin-like 2A/B/C, and Protein adenylyltransferase SelO: A0A251SS16, A0A251SSM2, Y683, A0A251TYD0, A0A251UL24
Uncharacterized: A0A251SAA3, A0A251SQR9, A0A251SUF7, A0A251U2L3, A0A251UT28
Reticulon, and Zinc-binding domain, present in Dystrophin, CREB-binding protein.: A0A251RU01, A0A251RU92, A0A251RYE4, A0A251RYU1, A0A251UMU0, A0A251V944
Mixed, incl. Myb/SANT-like DNA-binding domain 4, and Lateral organ boundaries (LOB) domain: AtGRF1, A0A1Y3BWT5, A0A251RQ07, A0A251RTP7, A0A251RU83, A0A251RVT8, ADAP, A0A251RZL4, A0A251S1J6, A0A251S208, EDF3, A0A251S6L1, A0A251S6Z1, A0A251S8M4, A0A251SAI2, A0A251SCS1, A0A251SEJ3, LBD41, A0A251SIC6, A0A251SJX8, A0A251SP85, A0A251SQW8, A0A251SVE4, A0A251SVS8, A0A251SZY7, A0A251T165, A0A251T2C6, A0A251T4W1, A0A251TBX1, A0A251TEH6, A0A251TFA5, A0A251TXC4, A0A251U0A9, A0A251U108, TEM1, A0A251UGQ7, A0A251VCC9, A0A251VFK7, A0A251VNI7, A0A251VPI0, A0A251VQG9, A0A251VRR3
Mixed, incl. Myb/SANT-like DNA-binding domain 4, and Lateral organ boundaries (LOB) domain: AtGRF1, A0A1Y3BWT5, A0A251RQ07, A0A251RTP7, A0A251RU83, A0A251RVT8, A0A251RZL4, A0A251S208, EDF3, A0A251S6L1, A0A251S6Z1, A0A251S8M4, A0A251SAI2, A0A251SCS1, A0A251SEJ3, LBD41, A0A251SIC6, A0A251SP85, A0A251SQW8, A0A251SVE4, A0A251SVS8, A0A251SZY7, A0A251T2C6, A0A251T4W1, A0A251TBX1, A0A251TEH6, A0A251TFA5, A0A251TXC4, A0A251U0A9, A0A251U108, TEM1, A0A251VCC9, A0A251VFK7, A0A251VNI7, A0A251VPI0, A0A251VQG9, A0A251VRR3
Mixed, incl. Lateral organ boundaries (LOB) domain, and Myb/SANT-like DNA-binding domain: A0A1Y3BWT5, A0A251RTP7, A0A251RVT8, A0A251RZL4, A0A251S208, A0A251S6L1, A0A251SAI2, A0A251SEJ3, LBD41, A0A251SP85, A0A251SVE4, A0A251SVS8, A0A251SZY7, A0A251T4W1, A0A251TEH6, A0A251TFA5, A0A251TXC4, A0A251U108, A0A251VCC9, A0A251VFK7, A0A251VNI7, A0A251VRR3
Mixed, incl. Myb/SANT-like DNA-binding domain, and Lateral organ boundaries (LOB) domain: A0A1Y3BWT5, A0A251RTP7, A0A251RVT8, A0A251RZL4, A0A251S208, A0A251S6L1, LBD41, A0A251SP85, A0A251SVS8, A0A251T4W1, A0A251TEH6, A0A251TFA5, A0A251U108, A0A251VCC9, A0A251VFK7, A0A251VNI7, A0A251VRR3
Mixed, incl. Regulation of cellular response to hypoxia, and Lateral organ boundaries (LOB) domain: A0A1Y3BWT5, A0A251RTP7, A0A251S208, LBD41, A0A251SVS8, A0A251T4W1, A0A251TEH6, A0A251TFA5, A0A251U108, A0A251VFK7, A0A251VNI7, A0A251VRR3
Mixed, incl. Regulation of cellular response to hypoxia, and Transcription factor IND-like: LBD41, A0A251SVS8, A0A251T4W1, A0A251TFA5, A0A251U108, A0A251VFK7, A0A251VRR3
Mixed, incl. Alcohol dehydrogenase transcription factor Myb/SANT-like, and B3 domain-containing transcription factor LEC2-like: AtGRF1, A0A251RU83, EDF3, A0A251S6Z1, A0A251S8M4, A0A251SCS1, A0A251SIC6, A0A251SQW8, A0A251T2C6, A0A251TBX1, A0A251U0A9, TEM1, A0A251VPI0, A0A251VQG9
B3 domain-containing transcription factor LEC2-like, and Protein of unknown function DUF3675: EDF3, A0A251SQW8, A0A251T2C6, A0A251U0A9, TEM1, A0A251VPI0
Alcohol dehydrogenase transcription factor Myb/SANT-like, and QLQ: AtGRF1, A0A251S8M4, A0A251SCS1, A0A251SIC6, A0A251TBX1, A0A251VQG9
Mixed, incl. Cysteine oxygenase/2-aminoethanethiol dioxygenase, and Protein arginylation: A0A251RS61, ATMIN7, A0A251S3V3, ACBP1, A0A251SFG6, A0A251SKG5, ATE1, ATE1-2, ATFP6, A0A251SRI5, A0A251SZX6, A0A251T1G5, MAP1D, A0A251TEE4, A0A251TFR8, RAP2.2, A0A251TW90, CCC1, HRE1, A0A251UGK9, A0A251UUB5, CIPK15, A0A251VKA2, A0A251VPD4
Cysteine oxygenase/2-aminoethanethiol dioxygenase, and Response regulator B-type, plant: A0A251RS61, ATMIN7, A0A251S3V3, A0A251SKG5, ATE1-2, A0A251SRI5, A0A251SZX6, A0A251T1G5, MAP1D, A0A251TEE4, A0A251TFR8, RAP2.2, HRE1, A0A251UUB5, CIPK15, A0A251VKA2
Protein oxidation, and Response regulator B-type, plant: A0A251RS61, ATMIN7, A0A251S3V3, A0A251SRI5, A0A251SZX6, A0A251TFR8
Protein oxidation, and Peptidase M24A, methionine aminopeptidase, subfamily 1: MAP1D, HRE1, A0A251UUB5, CIPK15, A0A251VKA2
protein-N-terminal asparagine amidohydrolase activity, and Protein arginylation: A0A251SFG6, ATE1, A0A251TW90, A0A251UGK9, A0A251VPD4
Proximal/distal pattern formation, and Regulation of asymmetric cell division: LBD6, A0A251T4X4, A0A251UGT3, A0A251VD09, SCP
Mixed, incl. Ethylene-responsive transcription factor, and 1,3-beta-D-glucan synthase complex: A0A1Y3BX59, A0A251RMR5, A0A251RP64, A0A251RQI1, A0A251RUM7, A0A251RWW5, A0A251RWY5, A0A251RZH2, A0A251S1A0, A0A251S2E9, A0A251S361, A0A251S3K1, AtMC4, A0A251S682, A0A251S7J6, CRLK2, A0A251SAX5, ATNAC3, A0A251SBJ8, CDF2, A0A251SL93, MLO3, A0A251SVN4, AGP16, A0A251T397, A0A251T7M1, CAD1, A0A251TDG7, A0A251TH63, A0A251TJI0, A0A251TT66, A0A251TUQ7, A0A251TUR4, ATNAC2, DOF13, A0A251U2K3, TET6, CDF3, A0A251UCK9, A0A251UGC9, A0A251URV2, A0A251UUZ6, A0A251UV54, A0A251UXJ4, A0A251UYR3, A0A251UZP6, A0A251V0M0, A0A251V5I3, DREB26, A0A251V9G7, A0A251V9V5, A0A251VDB2, A0A251VE96, A0A251VNH7, A0A251VPL7, A0A251VRA5
Mostly uncharacterized, incl. Tetraspani, plant, and Jasmonic acid and ethylene-dependent systemic resistance: A0A251RP64, A0A251RQI1, A0A251RUM7, A0A251RWY5, A0A251S361, A0A251S3K1, AtMC4, A0A251S7J6, ATNAC3, A0A251SBJ8, CDF2, A0A251SL93, MLO3, A0A251SVN4, A0A251T397, A0A251T7M1, CAD1, A0A251TT66, A0A251TUQ7, ATNAC2, DOF13, A0A251U2K3, TET6, CDF3, A0A251UCK9, A0A251UGC9, A0A251URV2, A0A251UUZ6, A0A251UV54, A0A251UXJ4, DREB26, A0A251VE96
Mixed, incl. Jasmonic acid and ethylene-dependent systemic resistance, and Zinc finger, Dof-type: A0A251RP64, A0A251RQI1, A0A251RUM7, A0A251RWY5, A0A251S361, A0A251S3K1, A0A251S7J6, ATNAC3, A0A251SBJ8, CDF2, MLO3, A0A251SVN4, CAD1, A0A251TT66, ATNAC2, DOF13, A0A251U2K3, CDF3, A0A251UGC9, A0A251URV2, A0A251UUZ6, A0A251UV54, A0A251UXJ4, DREB26, A0A251VE96
Mixed, incl. Jasmonic acid and ethylene-dependent systemic resistance, and Zinc finger, Dof-type: A0A251RP64, A0A251RWY5, ATNAC3, A0A251SBJ8, CDF2, MLO3, A0A251SVN4, CAD1, A0A251TT66, ATNAC2, DOF13, CDF3, A0A251URV2, A0A251UUZ6, A0A251UV54, A0A251UXJ4, DREB26
Mixed, incl. Response to chitin, and Zinc finger, Dof-type: A0A251RWY5, A0A251TT66, ATNAC2, CDF3, A0A251URV2, A0A251UV54
Mixed, incl. Jasmonic acid and ethylene-dependent systemic resistance, and Transcription factor IND-like: MLO3, A0A251SVN4, A0A251UUZ6, A0A251UXJ4, DREB26
Mixed, incl. AP2/ERF transcription factor ERF/PTI6, and Heavy metal-associated isoprenylated plant protein 4/7/8/17/18/19: A0A251S3K1, A0A251S7J6, A0A251U2K3, A0A251UGC9, A0A251VE96
At2g27730-like, and Peptidase C14, caspase domain: AtMC4, A0A251T397, A0A251T7M1, A0A251TUQ7, A0A251UCK9
Ethylene-responsive transcription factor, and 1,3-beta-D-glucan synthase complex: A0A1Y3BX59, A0A251RMR5, A0A251RWW5, A0A251RZH2, A0A251S1A0, A0A251S2E9, A0A251S682, CRLK2, A0A251SAX5, AGP16, A0A251TDG7, A0A251TH63, A0A251TJI0, A0A251TUR4, A0A251UYR3, A0A251UZP6, A0A251V0M0, A0A251V5I3, A0A251V9G7, A0A251V9V5, A0A251VDB2, A0A251VNH7, A0A251VPL7, A0A251VRA5
